L-proline biosynthesis in Natronobacterium texcoconense

Class: Amino-acid biosynthesis. Proteins placed by automatic annotation (unreviewed entries).

Sub-pathway: L-glutamate 5-semialdehyde from L-glutamate
Step 1 of 2: glutamate 5-kinase (EC 2.7.2.11). Genes: proB (SAMN04489842_2753, A0A1H1H2G9)
  L-glutamate + ATP = L-glutamyl 5-phosphate + ADP [RHEA:14877]
Step 2 of 2: glutamate-5-semialdehyde dehydrogenase (EC 1.2.1.41). Genes: proA (SAMN04489842_2752, A0A1H1H386)
  L-glutamate 5-semialdehyde + phosphate + NADP(+) = L-glutamyl 5-phosphate + NADPH + H(+) [RHEA:19541]

Sub-pathway: L-proline from L-glutamate 5-semialdehyde
Step 1 of 1: pyrroline-5-carboxylate reductase (EC 1.5.1.2). Genes: proC (SAMN04489842_2754, A0A1H1H2D8)
  L-proline + NAD(+) = (S)-1-pyrroline-5-carboxylate + NADH + 2 H(+) [RHEA:14105]
  L-proline + NADP(+) = (S)-1-pyrroline-5-carboxylate + NADPH + 2 H(+) [RHEA:14109]
